EMBL GEMs Lactobacillus ozensis DSM 23829 JCM 17196: genome-scale metabolic model of Lactobacillus ozensis DSM 23829 JCM 17196
Built automatically with CarveMe from the RefSeq genome (Machado et al. 2018, PMID 30192979).

The model has 893 reactions, 700 metabolites and 319 genes. Metabolites by compartment: cytosol 524, extracellular space 113, periplasm 63.
The model file names no subsystems; reactions are grouped by the subsystem or pathway that their identifiers have in BiGG, VMH, KEGG or MetaCyc, so a group may be only a fragment of its pathway.

Subsystems (reactions, genes):
- Exchange and demand reactions: 114, 0
- Cell Envelope Biosynthesis: 108, 22
- Transport: 69, 50
- Nucleotide Salvage Pathway: 62, 32
- Glycerophospholipid metabolism: 49, 6
- Cofactor and Prosthetic Group Biosynthesis: 49, 32
- Transport, Inner Membrane: 38, 18
- Transport, extracellular: 35, 16
- Alternate Carbon Metabolism: 29, 17
- Transport, Outer Membrane Porin: 26, 0
- Membrane Lipid Metabolism: 25, 9
- Purine and Pyrimidine Biosynthesis: 24, 23
- Glycolysis / Gluconeogenesis: 14, 16
- Lipopolysaccharide Biosynthesis / Recycling: 14, 1
- Threonine and Lysine Metabolism: 13, 14
- Nucleotides and nucleic acids: 12, 7
- Tyrosine, Tryptophan, and Phenylalanine Metabolism: 11, 8
- Inorganic Ion Transport and Metabolism: 10, 5
- Folate Metabolism: 9, 6
- Reactions with no subsystem: 9, 4
- Membrane Metabolism: 9, 0
- Pyruvate metabolism: 8, 6
- Amino acids and related molecules: 8, 5
- Pentose phosphate pathway: 7, 7
- Arginine and proline metabolism: 6, 5
- Oxidative Phosphorylation: 6, 8
- Sterol Biosynthesis: 6, 3
- Butanoate metabolism: 5, 2
- Methionine Metabolism: 5, 3
- Carbohydrates and related molecules: 5, 3
- Glycine and Serine Metabolism: 5, 4
- NAD Metabolism: 5, 2
- PHAs Metabolism: 4, 0
- Valine, leucine, and isoleucine metabolism: 4, 1
- Alanine and Aspartate Metabolism: 4, 6
- Cysteine Metabolism: 4, 5
- Nucleotide Metabolism: 3, 3
- Murein Recycling: 3, 0
- Pyrimidine metabolism: 3, 2
- Fatty Acid Metabolism: 3, 0
- Folate biosynthesis: 3, 0
- Glyoxylate Metabolism: 3, 2
- Murein Biosynthesis: 3, 4
- Anaplerotic Reactions: 3, 3
- Citric Acid Cycle: 3, 0
- Lipids: 2, 0
- Methylglyoxal Metabolism: 2, 2
- Aromatic Compound degradation: 2, 0
- Purine metabolism: 2, 1
- Polyprenyl Metabolism: 2, 1
- Phosphate and sulfur: 2, 1
- Mannitol Metabolism: 2, 1
- Biomass and maintenance functions: 2, 3
- Glycine, serine, alanine, and threonine metabolism: 2, 2
- Aromatic Compounds Degradation, B Ketoadipate pathway: 1, 0
- Benzoate degradation: 1, 1
- Transport, Outer Membrane: 1, 0
- Aminosugars metabolism: 1, 0
- Carbohydrate Metabolism: 1, 1
- Pyruvate Met: 1, 1
- Nucleotides: 1, 1
- Thiamine metabolism: 1, 0
- Purine metabolism (De novo): 1, 2
- Redox Metabolism: 1, 1
- beta-Alanine metabolism: 1, 0
- Sulfur metabolism: 1, 0
- ARG transport: 1, 1
- Other Amino Acid Metabolism: 1, 1
- Fatty acid synthesis: 1, 0
- Energy Metabolism: 1, 0
- Membrane bioenergetics: 1, 1
- Putative Transporters: 1, 1
- Glutamate metabolism: 1, 1
- Glyoxylate and dicarboxylate metabolism: 1, 1
- ATP-driven transport: 1, 1
- Starch and sucrose metabolism: 1, 1
- Inositol Metabolism: 1, 0
- Wood Ljungadhl Pathway: 1, 0
- Nicotinate and nicotinamide metabolism: 1, 1
- Nitrogen metabolism: 1, 0
- Amino Acid Metabolism: 1, 0
- Respiration: 1, 1
- Vitamins and Cofactor Biosynthesis: 1, 1
- Histidine metabolism: 1, 1
- Pyridoxine Metabolism: 1, 0
- Fructose and mannose metabolism: 1, 1
- Alanine, aspartate and glutamate metabolism: 1, 0
- Oxidoreduction of electron transfer metabolites: 1, 0
- Nucleotide interconversion: 1, 0
- Tryptophan metabolism: 1, 1
- Aminosugar metabolism: 1, 1

Biomass reaction Biomass reaction: 0.000215957 10-Formyltetrahydrofolate + 0.497466 L-Alanine + 0.000215957 S-Adenosyl-L-methionine + 0.286451 L-Arginine + 0.233442 L-Asparagine + 0.233442 L-Aspartate + 52.4155 ATP + 0.00504062 Calcium + 0.00504062 Chloride + 0.000557809 Coenzyme A + 9.68419e-05 Co2+ + 0.129292 CTP + 0.000686609 Cu2+ + 0.0886878 L-Cysteine + 0.0253397 DATP + 0.0261638 DCTP + 0.0261638 DGTP + 0.0253397 DTTP + 0.000215957 Flavin adenine dinucleotide oxidized + 0.00650293 Fe2+ + 0.00756142 Fe3+ + 0.254849 L-Glutamine + 0.254849 L-Glutamate + 0.59329 Glycine + 0.208303 GTP + 47.0666 H2O + 0.0917461 L-Histidine + 0.281354 L-Isoleucine + 0.189029 Potassium + 0.436303 L-Leucine + 0.332324 L-Lysine + 0.148832 L-Methionine + 0.00840103 Magnesium + 0.000215957 5,10-Methylenetetrahydrofolate + 0.000669178 Mn2+ + 9.68419e-05 Menaquinol 8 + 0.00177318 Nicotinamide adenine dinucleotide + 0.000432883 Nicotinamide adenine dinucleotide phosphate + 0.179414 L-Phenylalanine + 0.214074 L-Proline + 0.000215957 Pyridoxal 5'-phosphate + 0.000215957 Riboflavin + 0.208977 L-Serine + 0.004201 Sulfate + 0.000215957 5,6,7,8-Tetrahydrofolate + 0.000215957 Thiamine diphosphate + 0.245675 L-Threonine + 0.0550478 L-Tryptophan + 0.133541 L-Tyrosine + 0.0968419 Undecaprenyl-diphospho-N-acetylmuramoyl-(N-acetylglucosamine)-L-ala-D-glu-meso-2,6-diaminopimeloyl-D-ala-D-ala + 0.139553 UTP + 0.409798 L-Valine + 0.000330231 Zinc => 52.2462 ADP + 52.2462 H+ + 52.242 Phosphate + 0.749462 Diphosphate